Organism: Luminiphilus syltensis NOR5-1B. Proteins placed by automatic annotation (unreviewed entries).

Member: long-chain-acyl-CoA dehydrogenase (EC 1.3.8.8); medium-chain acyl-CoA dehydrogenase (EC 1.3.8.7). Genes: NOR51B_1412 (B8KWR6)
  a long-chain 2,3-saturated fatty acyl-CoA + oxidized [electron-transfer flavoprotein] + H(+) = a long-chain (2E)-enoyl-CoA + reduced [electron-transfer flavoprotein] [RHEA:17721]
  a medium-chain 2,3-saturated fatty acyl-CoA + oxidized [electron-transfer flavoprotein] + H(+) = a medium-chain (2E)-enoyl-CoA + reduced [electron-transfer flavoprotein] [RHEA:14477]
Member: 3-hydroxyacyl-CoA dehydrogenase (EC 1.1.1.35). Genes: NOR51B_2437 (B8KTB4), fadJ (NOR51B_465, B8KTR7), NOR51B_2039 (B8KTX4)
  a (3S)-3-hydroxyacyl-CoA + NAD(+) = a 3-oxoacyl-CoA + NADH + H(+) [RHEA:22432]
Other members. Genes: NOR51B_2534 (B8KXT1)

Pathway: fatty acid beta-oxidation (lipid metabolism) in Luminiphilus syltensis NOR5-1B.
